Complex: Predicted complex BHLHE40-BTRC-EGFLAM-HIVEP2 and others
Organism: Homo sapiens
Complex Portal accession: CPX-16640

Components:
1. BHLHE40 (Class E basic helix-loop-helix protein 40, UniProt O14503)
2. HIVEP2 (Transcription factor HIVEP2, UniProt P31629)
3. PDCD4 (Programmed cell death protein 4, UniProt Q53EL6)
4. EGFLAM (Pikachurin, UniProt Q63HQ2)
5. USP37 (Ubiquitin carboxyl-terminal hydrolase 37, UniProt Q86T82)
6. RASSF3 (Ras association domain-containing protein 3, UniProt Q86WH2)
7. STARD8 (StAR-related lipid transfer protein 8, UniProt Q92502)
8. TRPV6 (Transient receptor potential cation channel subfamily V member 6, UniProt Q9H1D0)
9. BTRC (F-box/WD repeat-containing protein 1A, UniProt Q9Y297)

hu.MAP: huMAP3_01602.1
Evidence: machine learning method evidence used in automatic assertion (ECO:0008004)